MapMan bin: Coenzyme metabolism > tetrapyrrol biosynthesis > protoporphyrin IX formation > coproporphyrinogen III oxidase activities > oxygen-independent coproporphyrinogen III oxidase (HemN)
Species: Punica granatum
Database: MapMan bin assignment (PLAZA 5.0)
Identifier: 7.12.4.2.2
Parent bin: Coenzyme metabolism > tetrapyrrol biosynthesis > protoporphyrin IX formation > coproporphyrinogen III oxidase activities

Genes assigned to this bin (1):
- PGR044G1877
